4 hydroxyphenylacetate catabolism in Ventosimonas gracilis CV58
Subsystem of EMBL GEMs Ventosimonas gracilis CV58, a genome-scale metabolic model of Ventosimonas gracilis CV58. It holds 7 reactions and 2 genes.
The model file names no subsystems; reactions are grouped by the subsystem or pathway that their identifiers have in BiGG, VMH, KEGG or MetaCyc, so a group may be only a fragment of its pathway.

1. 4 hydroxyphenylacetate 3 monooxygenase FADH2 (4HOXPACMOF), EC 1.14.14.9
   FADH2 + O2 + 4-Hydroxyphenylacetate -> FAD + H2O + 3-4-Dihydroxyphenylacetate  (cytosol)

2. 3 4 dihydroxyphenylacetate 2 3 dioxygenase (DHPDO), EC 1.13.11.15
   O2 + 3-4-Dihydroxyphenylacetate -> H+ + 2-Hydroxy-5-carboxymethylmuconate-Semialdehyde  (cytosol)

3. 4 carboxy 2 hydroxymuconate 6 semialdehyde dehydrogenase (CMCMSAD), EC 1.2.1.60
   H2O + NAD+ + 2-Hydroxy-5-carboxymethylmuconate-Semialdehyde -> 2 H+ + NADH + 5-Carboxymethyl-2-hydroxymuconate  (cytosol)

4. 5 carboxymethyl 2 hydroxymuconate delta isomerase (CMHMI), EC 5.3.3.10
   5-Carboxymethyl-2-hydroxymuconate -> 5-Carboxy-2-oxohept-3-enedioate  (cytosol)

5. 5 carboxy 2 oxohept 3 enedioate decarboxylation (OPTCCL)
   H+ + 5-Carboxy-2-oxohept-3-enedioate -> CO2 + 2-Hydroxyhepta-2-4-dienedioate  (cytosol)
   Genes: WP_068388845.1

6. 2hh24dd hydratase (2HH24DDH)
   H2O + 2-Hydroxyhepta-2-4-dienedioate -> 4-Hydroxy-2-ketopimelate  (cytosol)

7. 4h2kpi Lyase (4H2KPILY), EC 4.1.2.52
   4-Hydroxy-2-ketopimelate -> Pyruvate + Succinic semialdehyde  (cytosol)
   Genes: WP_068389025.1